A KEGG organism pathway
Organism: Pseudomonas batumici (Prokaryotes > Bacteria > other Gammaproteobacteria > Pseudomonas)
The steps and any description are KEGG's general ones. This genome's genes are matched to them by orthology.
Only part of this genome's gene assignments is listed here.

Reactions:
* Acetyl-CoA <=> Acetyl phosphate. Acetyl-CoA + Orthophosphate <=> CoA + Acetyl phosphate (R00230, EC 2.3.1.8). Catalysed by phosphate acetyltransferase: pta (NUH87_12640).
* Taurine => Aminoacetaldehyde + Sulfite. Taurine + 2-Oxoglutarate + Oxygen <=> Sulfite + Aminoacetaldehyde + Succinate + CO2 (R05320, EC 1.14.11.17). Catalysed by taurine dioxygenase: tauD (NUH87_16095).

Name of this pathway: Taurine and hypotaurine metabolism - Pseudomonas batumici
KEGG pathway pbam00430
Class: Metabolism > Metabolism of other amino acids
